Nucleotide excision repair - Notechis scutatus (mainland tiger snake)
KEGG pathway nss03420
Organism: Notechis scutatus (mainland tiger snake) (Eukaryotes > Animals > Reptiles > Squamata)
Derived from the reference map by orthology, which does not show that the pathway is active here.
Class: Genetic Information Processing > Replication and repair

Nucleotide excision repair (NER) is a mechanism to recognize and repair bulky DNA damage caused by compounds, environmental carcinogens, and exposure to UV-light. In humans hereditary defects in the NER pathway are linked to at least three diseases: xeroderma pigmentosum (XP), Cockayne syndrome (CS), and trichothiodystrophy (TTD). The repair of damaged DNA involves at least 30 polypeptides within two different sub-pathways of NER known as transcription-coupled repair (TCR-NER) and global genome repair (GGR-NER). TCR refers to the expedited repair of lesions located in the actively transcribed strand of genes by RNA polymerase II (RNAP II). In GGR-NER the first step of damage recognition involves XPC-hHR23B complex together with XPE complex (in prokaryotes, uvrAB complex). The following steps of GGR-NER and TCR-NER are similar.

## Genes
* CDK7 (113413936): cyclin-dependent kinase 7 [K02202; EC 2.7.11.22, 2.7.11.23]
* POLE (113425750): DNA polymerase epsilon catalytic subunit A [K02324; EC 2.7.7.7]
* POLE2 (113414079): DNA polymerase epsilon subunit 2 [K02325; EC 2.7.7.7]
* POLE3 (113424715): DNA polymerase epsilon subunit 3 [K02326; EC 2.7.7.7]
* POLD1 (113413398): DNA polymerase delta catalytic subunit isoform X1 [K02327; EC 2.7.7.7]
* POLD2 (113414412): DNA polymerase delta subunit 2 [K02328]
* POLR2A (113427011): DNA-directed RNA polymerase II subunit RPB1 [K03006; EC 2.7.7.6]
* POLR2L (113412528): DNA-directed RNA polymerases I, II, and III subunit RPABC5 [K03007]
* 113418555: DNA-directed RNA polymerases I, II, and III subunit RPABC5 [K03007]
* POLR2J (113415141): DNA-directed RNA polymerase II subunit RPB11 [K03008]
* POLR2K (113427853): DNA-directed RNA polymerases I, II, and III subunit RPABC4 [K03009]
* POLR2B (113426105): DNA-directed RNA polymerase II subunit RPB2 [K03010; EC 2.7.7.6]
* POLR2C (113414948): DNA-directed RNA polymerase II subunit RPB3 [K03011]
* POLR2D (113422052): DNA-directed RNA polymerase II subunit RPB4 [K03012]
* POLR2E (113414224): DNA-directed RNA polymerases I, II, and III subunit RPABC1 [K03013]
* POLR2F (113432738): DNA-directed RNA polymerases I, II, and III subunit RPABC2 [K03014]
* POLR2G (113432320): DNA-directed RNA polymerase II subunit RPB7 [K03015]
* POLR2I (113426689): DNA-directed RNA polymerase II subunit RPB9 [K03017]
* GTF2H1 (113412620): transcription initiation factor TFIIH subunit 1 [K03141]
* GTF2H2 (113428531): transcription initiation factor TFIIH subunit 2 [K03142]
* GTF2H3 (113425019): transcription initiation factor TFIIH subunit 3 [K03143]
* GTF2H4 (113424262): transcription initiation factor TFIIH subunit 4 [K03144]
* 113429086: DNA polymerase delta subunit 3-like [K03504]
* POLD3 (113429101): DNA polymerase delta subunit 3-like [K03504]
* 113429107: DNA polymerase delta subunit 3-like [K03504]
* POLD4 (113428678): DNA polymerase delta subunit 4 [K03505]
* 113427849: DNA polymerase epsilon subunit 4-like [K03506; EC 2.7.7.7]
* POLE4 (113427852): DNA polymerase epsilon subunit 4-like [K03506; EC 2.7.7.7]
* RBX1 (113432693): E3 ubiquitin-protein ligase RBX1 [K03868; EC 2.3.2.32]
* PCNA (113426946): proliferating cell nuclear antigen [K04802]
* CCNH (113415000): cyclin H [K06634]
* DDB2 (113414346): DNA damage-binding protein 2 isoform X1 [K10140]
* ERCC8 (113413912): DNA excision repair protein ERCC-8 [K10570]
* CUL4B (113416736): cullin 4 [K10609]
* DDB1 (113421916): DNA damage-binding protein 1 [K10610]
* RPA2 (113419865): replication factor A2 [K10739]
* RPA3 (113418741): replication factor A3 [K10740]
* LIG1 (113423021): DNA ligase 1 isoform X1 [K10747; EC 6.5.1.1, 6.5.1.6, 6.5.1.7]
* RFC1 (113417105): replication factor C subunit 1 [K10754]
* RFC2 (113415125): replication factor C subunit 2 [K10755]
* RFC4 (113422710): replication factor C subunit 4 [K10755]
* RFC3 (113416882): replication factor C subunit 3 [K10756]
* RFC5 (113423111): replication factor C subunit 5 [K10756]
* XPC (113419069): xeroderma pigmentosum group C-complementing protein [K10838]
* RAD23A (113419939): UV excision repair protein RAD23 [K10839]
* RAD23B (113420598): UV excision repair protein RAD23 [K10839]
* CETN2 (113416653): centrin-2 [K10840]
* ERCC6 (113425190): DNA excision repair protein ERCC-6 [K10841]
* MNAT1 (113413699): CDK-activating kinase assembly factor MAT1 [K10842]
* ERCC3 (113410779): general transcription and DNA repair factor IIH helicase subunit XPB isoform X1 [K10843; EC 5.6.2.4]
* ERCC2 (113426468): general transcription and DNA repair factor IIH helicase subunit XPD [K10844; EC 5.6.2.3]
* GTF2H5 (113417073): TFIIH basal transcription factor complex TTD-A subunit [K10845]
* ERCC5 (113412951): DNA excision repair protein ERCC-5 [K10846]
* ERCC4 (113421849): DNA excision repair protein ERCC-4 [K10848; EC 3.1.-.-]
* UVSSA (113428282): UV-stimulated scaffold protein A [K23720]
